EMBL GEMs Bacillus methanolicus MGA3: TCA cycle
Organism: Bacillus methanolicus MGA3
3 reactions and 6 genes.
The model file names no subsystems; reactions are grouped by the subsystem or pathway that their identifiers have in BiGG, VMH, KEGG or MetaCyc, so a group may be only a fragment of its pathway.

reaction | equation | compartment | EC | gene rule | PMID
2-oxoglutarate synthase (rev) | 2-Oxoglutarate + CoA + H+ + Oxidized ferredoxin -> CO2 + Succinyl-CoA + Reduced ferredoxin | cytosol | 1.2.7.3 | WP_003349165.1 and WP_003349167.1 | -
Pyruvate carboxylase | ATP + Bicarbonate + Pyruvate -> ADP + H+ + Oxaloacetate + Phosphate | cytosol | 6.4.1.1 | WP_003348810.1 or WP_034669567.1 | -
Pyruvate dehydrogenase (dihydrolipoamide dehydrogenase) reversible | NAD+ + Dihydrolipoamide -> H+ + NADH + Lipoamide | cytosol | 1.8.1.4 | WP_003348768.1 or WP_038502274.1 | -

Genes: WP_003349165.1, WP_003349167.1, WP_003348810.1, WP_034669567.1, WP_003348768.1, WP_038502274.1